L-histidine biosynthesis in Marinobacterium lacunae

Class: Amino-acid biosynthesis. Proteins placed by automatic annotation (unreviewed entries).

Sub-pathway: L-histidine from 5-phospho-alpha-D-ribose 1-diphosphate
Step 1 of 9: ATP phosphoribosyltransferase (EC 2.4.2.17). Genes: hisG (ADIMK_2774, A0A081FXJ5)
  1-(5-phospho-beta-D-ribosyl)-ATP + diphosphate = 5-phospho-alpha-D-ribose 1-diphosphate + ATP [RHEA:18473]
Step 2 of 9: phosphoribosyl-ATP diphosphatase (EC 3.6.1.31). Genes: hisE (ADIMK_3292, A0A081FV46)
  1-(5-phospho-beta-D-ribosyl)-ATP + H2O = 1-(5-phospho-beta-D-ribosyl)-5'-AMP + diphosphate + H(+) [RHEA:22828]
Step 3 of 9: phosphoribosyl-AMP cyclohydrolase (EC 3.5.4.19); phosphoribosyl-ATP diphosphatase (EC 3.6.1.31). Genes: hisI (ADIMK_3293, A0A081FV47)
  1-(5-phospho-beta-D-ribosyl)-5'-AMP + H2O = 1-(5-phospho-beta-D-ribosyl)-5-[(5-phospho-beta-D-ribosylamino)methylideneamino]imidazole-4-carboxamide [RHEA:20049]
  1-(5-phospho-beta-D-ribosyl)-ATP + H2O = 1-(5-phospho-beta-D-ribosyl)-5'-AMP + diphosphate + H(+) [RHEA:22828]
Step 4 of 9: 1-(5-phosphoribosyl)-5-[(5-phosphoribosylamino)methylideneamino]imidazole-4-carboxamide isomerase (EC 5.3.1.16). Genes: hisA (ADIMK_3328, A0A081FV82)
  1-(5-phospho-beta-D-ribosyl)-5-[(5-phospho-beta-D-ribosylamino)methylideneamino]imidazole-4-carboxamide = 5-[(5-phospho-1-deoxy-D-ribulos-1-ylimino)methylamino]-1-(5-phospho-beta-D-ribosyl)imidazole-4-carboxamide [RHEA:15469]
Step 5 of 9: imidazole glycerol-phosphate synthase (EC 4.3.2.10). Genes: hisF (ADIMK_3327, A0A081FV81)
  5-[(5-phospho-1-deoxy-D-ribulos-1-ylimino)methylamino]-1-(5-phospho-beta-D-ribosyl)imidazole-4-carboxamide + L-glutamine = D-erythro-1-(imidazol-4-yl)glycerol 3-phosphate + 5-amino-1-(5-phospho-beta-D-ribosyl)imidazole-4-carboxamide + L-glutamate + H(+) [RHEA:24793]
Step 5 of 9: imidazole glycerol-phosphate synthase (EC 4.3.2.10); glutaminase (EC 3.5.1.2). Genes: hisH (ADIMK_3329, A0A081FV83)
  5-[(5-phospho-1-deoxy-D-ribulos-1-ylimino)methylamino]-1-(5-phospho-beta-D-ribosyl)imidazole-4-carboxamide + L-glutamine = D-erythro-1-(imidazol-4-yl)glycerol 3-phosphate + 5-amino-1-(5-phospho-beta-D-ribosyl)imidazole-4-carboxamide + L-glutamate + H(+) [RHEA:24793]
  L-glutamine + H2O = L-glutamate + NH4(+) [RHEA:15889]
Step 6 of 9: imidazoleglycerol-phosphate dehydratase (EC 4.2.1.19). Genes: hisB (ADIMK_3330, A0A081FV84)
  D-erythro-1-(imidazol-4-yl)glycerol 3-phosphate = 3-(imidazol-4-yl)-2-oxopropyl phosphate + H2O [RHEA:11040]
Step 7 of 9: histidinol-phosphate transaminase (EC 2.6.1.9). Genes: hisC (ADIMK_3225, A0A081FW48), hisC (ADIMK_0389, A0A081G3S7)
  L-histidinol phosphate + 2-oxoglutarate = 3-(imidazol-4-yl)-2-oxopropyl phosphate + L-glutamate [RHEA:23744]
Step 9 of 9: histidinol dehydrogenase (EC 1.1.1.23). Genes: hisD (ADIMK_2773, A0A081FXJ4)
  L-histidinol + 2 NAD(+) + H2O = L-histidine + 2 NADH + 3 H(+) [RHEA:20641]

Not placed at a step:
Other members. Genes: hisZ (ADIMK_1309, A0A081G251)
